Organism: Marchantia polymorpha

Inferred computationally, by protein orthology, from the curated rice pathway; names of forms and residue numbers follow that pathway's proteins.

Steps in order:

1. GA14+O2+alpha-ketoglutarate->GA37+CO2+succinate
Inputs: GA14 + O2 + 2OG
Outputs: GA37 + CO2 + SUCCA
Compartment: cytosol
Where:
  GA14 = gibberellin A14
  2OG = 2-oxoglutarate(2-)
  GA37 = gibberellin A37
  SUCCA = succinate(2-)
Leads to: step 2

2. GA37+alpha-ketoglutarate+O2->GA36+succinate+CO2+H2O
Inputs: GA37 + 2OG + O2
Outputs: GA36 + SUCCA + CO2 + H2O
Compartment: cytosol
Where:
  GA36 = gibberellin A36
Leads to: step 3

3. GA36+O2+alpha-ketoglutarate->GA4+succinate+CO2
Inputs: GA36 + O2 + 2OG
Outputs: GA4 + SUCCA + CO2
Compartment: cytosol
Where:
  GA4 = gibberellin A4

Pathway: Gibberellin biosynthesis II (early C-3 hydroxylation)
Plant Reactome R-MPO-1119377; GO: gibberellin biosynthetic process (GO:0009686)

Parent pathway: Hormone signaling, transport, and metabolism